A KEGG organism pathway
Organism: Aquirufa nivalisilvae (Prokaryotes > Bacteria > Bacteroidota > Aquirufa)
Projected from a reference pathway through KEGG orthologs, so not all of it need apply to this organism.

Reaction sequence 1
1. Pimeloyl-[acyl-carrier protein] => 8-Amino-7-oxononanoate. Pimeloyl-[acyl-carrier protein] + L-Alanine <=> 8-Amino-7-oxononanoate + Acyl-carrier protein + CO2 (R10124, EC 2.3.1.47). Catalysed by 8-amino-7-oxononanoate synthase: bioF (HME7025_01900), HME7025_02145.
2. New starting compound: Pimeloyl-CoA => 8-Amino-7-oxononanoate. Pimeloyl-CoA + L-Alanine <=> 8-Amino-7-oxononanoate + CoA + CO2 (R03210, EC 2.3.1.47). Catalysed by 8-amino-7-oxononanoate synthase: bioF, HME7025_02145.
3. 8-Amino-7-oxononanoate => 7,8-Diaminononanoate. S-Adenosyl-L-methionine + 8-Amino-7-oxononanoate <=> S-Adenosyl-4-methylthio-2-oxobutanoate + 7,8-Diaminononanoate (R03231, EC 2.6.1.62). Catalysed by adenosylmethionine---8-amino-7-oxononanoate aminotransferase: bioA (HME7025_02147).
4. 7,8-Diaminononanoate => Dethiobiotin. ATP + 7,8-Diaminononanoate + CO2 <=> ADP + Orthophosphate + Dethiobiotin (R03182, EC 6.3.3.3). Catalysed by dethiobiotin synthetase: bioD (HME7025_02146).
5. Dethiobiotin => Biotin. Dethiobiotin + Sulfur donor + 2 S-Adenosyl-L-methionine + 2 e- + 2 H+ <=> Biotin + 2 L-Methionine + 2 5'-Deoxyadenosine (R01078, EC 2.8.1.6). Catalysed by biotin synthase: bioB (HME7025_00506).

Reaction sequence 2 (genes listed for only part of it)
1. Malonyl-[acyl-carrier protein] => Malonyl-[acp] methyl ester. Reaction R09543. No gene is listed for this step.
2. Malonyl-[acp] methyl ester => 3-Ketoglutaryl-[acp] methyl ester. Malonyl-[acp] methyl ester + Malonyl-[acyl-carrier protein] <=> 3-Ketoglutaryl-[acp] methyl ester + CO2 + Acyl-carrier protein (R10115, EC 2.3.1.179). Catalysed by 3-oxoacyl-[acyl-carrier-protein] synthase II: fabF (HME7025_00891).
3. 3-Ketoglutaryl-[acp] methyl ester => 3-Hydroxyglutaryl-[acp] methyl ester. 3-Ketoglutaryl-[acp] methyl ester + NADPH + H+ <=> 3-Hydroxyglutaryl-[acp] methyl ester + NADP+ (R10116, EC 1.1.1.100). Catalysed by 3-oxoacyl-[acyl-carrier protein] reductase: lra1 (HME7025_01329).
4. 3-Hydroxyglutaryl-[acp] methyl ester => Enoylglutaryl-[acp] methyl ester. Reaction R10117. No gene is listed for this step.
5. Enoylglutaryl-[acp] methyl ester => Glutaryl-[acp] methyl ester. Enoylglutaryl-[acp] methyl ester + NADPH + H+ <=> Glutaryl-[acp] methyl ester + NADP+ (R10118, EC 1.3.1.10). Catalysed by enoyl-[acyl-carrier protein] reductase I: fabI (HME7025_02163).
6. Glutaryl-[acp] methyl ester => 3-Ketopimeloyl-[acp] methyl ester. Glutaryl-[acp] methyl ester + Malonyl-[acyl-carrier protein] <=> 3-Ketopimeloyl-[acp] methyl ester + CO2 + Acyl-carrier protein (R10119, EC 2.3.1.179). Catalysed by 3-oxoacyl-[acyl-carrier-protein] synthase II: fabF.
7. 3-Ketopimeloyl-[acp] methyl ester => 3-Hydroxypimeloyl-[acp] methyl ester. 3-Ketopimeloyl-[acp] methyl ester + NADPH + H+ <=> 3-Hydroxypimeloyl-[acp] methyl ester + NADP+ (R10120, EC 1.1.1.100). Catalysed by 3-oxoacyl-[acyl-carrier protein] reductase: lra1.
8. 3-Hydroxypimeloyl-[acp] methyl ester => Enoylpimeloyl-[acp] methyl ester. Reaction R10121. No gene is listed for this step.
9. Enoylpimeloyl-[acp] methyl ester => Pimeloyl-[acyl-carrier protein] methyl ester. Enoylpimeloyl-[acp] methyl ester + NADPH + H+ <=> Pimeloyl-[acyl-carrier protein] methyl ester + NADP+ (R10122, EC 1.3.1.10). Catalysed by enoyl-[acyl-carrier protein] reductase I: fabI.
10. Pimeloyl-[acyl-carrier protein] methyl ester => Pimeloyl-[acyl-carrier protein]. Reaction R09725. No gene is listed for this step.

Further reactions
* 8-Amino-7-(carboxyamino)nonanoate => Dethiobiotin. 8-Amino-7-(carboxyamino)nonanoate + ATP <=> Dethiobiotin + ADP + Orthophosphate (R12934, EC 6.3.3.3). Catalysed by dethiobiotin synthetase: bioD.
* Biotin => Biotinyl-5'-AMP. ATP + Biotin <=> Diphosphate + Biotinyl-5'-AMP (R01074, EC 6.3.4.15). Catalysed by BirA family transcriptional regulator, biotin operon repressor / biotin---[acetyl-CoA-carboxylase] ligase: birA (HME7025_00991).
* Biotinyl-5'-AMP => Holo-[carboxylase]. Biotinyl-5'-AMP + Apo-[carboxylase] <=> AMP + Holo-[carboxylase] (R05145, EC 6.3.4.15). Catalysed by BirA family transcriptional regulator, biotin operon repressor / biotin---[acetyl-CoA-carboxylase] ligase: birA.

The pathway described above: Biotin metabolism - Aquirufa nivalisilvae
KEGG pathway psez00780
Class: Metabolism > Metabolism of cofactors and vitamins

Modules complete in this genome
* Biotin biosynthesis, pimeloyl-ACP/CoA => biotin (M00123)
